Amino acid metabolism > degradation > branched-chain amino acid > branched-chain alpha-keto acid dehydrogenase complex > E1 2-oxoisovalerate dehydrogenase subcomplex > subunit beta
Pisum sativum, MapMan bin assignment (PLAZA 5.0)

Identifier: 4.2.7.2.1.2
Parent bin: Amino acid metabolism > degradation > branched-chain amino acid > branched-chain alpha-keto acid dehydrogenase complex > E1 2-oxoisovalerate dehydrogenase subcomplex

Genes assigned to this bin (1):
- Psat7g237440
